Organism: Protaetiibacter intestinalis 2DFWR-13, genome GCF_003627075.1 (Actinomycetota); 8 of 27 orthologous groups of one pathway present.

- GspE, Type II secretion system/type IV pilus assembly ATPase GspE/PulE/PilB (COG2804): D7I47_RS04445 (WP_120761933.1, 551 aa)
- GspF, Type II secretion system/type IV pilus membrane platform protein GspF/PulF/PilC (COG1459): D7I47_RS04435 (WP_157981630.1, 419 aa)
- GspL, Type II secretion system/type IV pilus alignment protein GspL/PulL/PilM (COG4972): D7I47_RS04405 (WP_120761926.1, 349 aa)
- GspO, Type II secretion system/type IV prepilin peptidase GspO/PulO/PilD (COG1989): D7I47_RS04410 (WP_120761927.1, 285 aa)
- PulJ, Type II secretion system protein PulJ/XcpW (COG4795): D7I47_RS04420 (WP_157981629.1, 220 aa)
- PilO, Type II secretion system/type IV pilus alignment protein PilO (COG3167): D7I47_RS04395 (WP_120761924.1, 221 aa)
- PilF, Type IV pilus assembly pilotin PilF, contains TPR repeats (COG3063): D7I47_RS13435 (WP_120763526.1, 958 aa)
- PilT, Type IV pilus retraction ATPase PilT/PilU (COG2805): D7I47_RS04440 (WP_227000835.1, 502 aa)
Not found in this genome: EpsS (COG6003), FimT (COG4970), GspC (COG3031), GspD (COG1450), GspM (COG3166), GspN (COG6001), GspO (COG2165), GspS (COG6002), ComE (COG4796), FimV (COG3170), PilA (COG4969), PilE (COG4968), PilJ (COG6004), PilV (COG4967), PilW (COG4966), PilX (COG4726), PilY1 (COG3419), PilX2 (COG6006), PilY2 (COG6005)

Pathway or system: Type II secretion/Type IV pili.
